Pathway: D-Amino acid metabolism - Paraclostridium bifermentans
KEGG pathway pbif00470
Organism: Paraclostridium bifermentans (Prokaryotes > Bacteria > Clostridia > Paraclostridium)
The steps and any description are KEGG's general ones. This genome's genes are matched to them by orthology.
Only part of this genome's gene assignments is listed here.
Class: Metabolism > Metabolism of other amino acids

Reactions:
- L-Alanine <=> D-Alanine (R00401, EC 5.1.1.1). Catalysed by alanine racemase: alr (KXZ80_01245), alr (KXZ80_08915).
- D-Alanine => D-Alanyl-D-alanine. ATP + 2 D-Alanine <=> ADP + Orthophosphate + D-Alanyl-D-alanine (R01150, EC 6.3.2.4). Catalysed by D-alanine-D-alanine ligase: KXZ80_10705, KXZ80_15420.
- D-Alanine => O-D-Alanyl-poly(ribitol phosphate). ATP + D-Alanine + Poly(ribitol phosphate) <=> AMP + Diphosphate + O-D-Alanyl-poly(ribitol phosphate) (R02718, EC 6.1.1.13). Catalysed by D-alanine--poly(phosphoribitol) ligase subunit 1: KXZ80_04165; D-alanine--poly(phosphoribitol) ligase subunit 2: dltC (KXZ80_04175).
- D-Glutamine => D-Glutamate. D-Glutamine + H2O <=> D-Glutamate + Ammonia (R01579, EC 3.5.1.2). Catalysed by glutaminase: glsA (KXZ80_08235), glsA (KXZ80_14155).
- D-Glutamate => UDP-N-acetylmuramoyl-L-alanyl-D-glutamate. ATP + UDP-N-acetylmuramoyl-L-alanine + D-Glutamate <=> ADP + Orthophosphate + UDP-N-acetylmuramoyl-L-alanyl-D-glutamate (R02783, EC 6.3.2.9). Catalysed by UDP-N-acetylmuramoylalanine--D-glutamate ligase: murD (KXZ80_13155).
- L-Glutamate <=> D-Glutamate (R00260, EC 5.1.1.3). Catalysed by glutamate racemase: murI (KXZ80_15415).
- L-Proline <=> D-Proline (R01255, EC 5.1.1.4). Catalysed by proline racemase: KXZ80_01780.
- D-Proline => 5-Aminopentanoate. 5-Aminopentanoate <=> D-Proline (R02825, EC 1.21.4.1). Catalysed by D-proline reductase (dithiol) PrdA: prdA (KXZ80_01755); D-proline reductase (dithiol) PrdB: prdB (KXZ80_01765).
- LL-2,6-Diaminoheptanedioate <=> meso-2,6-Diaminoheptanedioate (R02735, EC 5.1.1.7). Catalysed by diaminopimelate epimerase: dapF (KXZ80_12920).
- meso-2,6-Diaminoheptanedioate => L-Lysine. meso-2,6-Diaminoheptanedioate <=> L-Lysine + CO2 (R00451, EC 4.1.1.20). Catalysed by diaminopimelate decarboxylase: lysA (KXZ80_09180).
